A KEGG organism pathway
Organism: Prevotella jejuni (Prokaryotes > Bacteria > Bacteroidota > Prevotella)
Projected from a reference pathway through KEGG orthologs, so not all of it need apply to this organism.

[Reactions]
  L-Tyrosine => L-Tyrosyl-tRNA(Tyr). ATP + L-Tyrosine + tRNA(Tyr) <=> AMP + Diphosphate + L-Tyrosyl-tRNA(Tyr) (R02918, EC 6.1.1.1). Catalysed by tyrosyl-tRNA synthetase: CRM71_07760.
  L-Alanine => L-Alanyl-tRNA. ATP + L-Alanine + tRNA(Ala) <=> AMP + Diphosphate + L-Alanyl-tRNA (R03038, EC 6.1.1.7). Catalysed by alanyl-tRNA synthetase: CRM71_06130.
  L-Arginine => L-Arginyl-tRNA(Arg). ATP + L-Arginine + tRNA(Arg) <=> AMP + Diphosphate + L-Arginyl-tRNA(Arg) (R03646, EC 6.1.1.19). Catalysed by arginyl-tRNA synthetase: CRM71_07355.
  L-Asparagine => L-Asparaginyl-tRNA(Asn). ATP + L-Asparagine + tRNA(Asn) <=> AMP + Diphosphate + L-Asparaginyl-tRNA(Asn) (R03648, EC 6.1.1.22). Catalysed by asparaginyl-tRNA synthetase: CRM71_06845.
  L-Cysteine => L-Cysteinyl-tRNA(Cys). ATP + L-Cysteine + tRNA(Cys) <=> AMP + Diphosphate + L-Cysteinyl-tRNA(Cys) (R03650, EC 6.1.1.16). Catalysed by cysteinyl-tRNA synthetase: CRM71_08035.
  L-Glutamine => Glutaminyl-tRNA. ATP + L-Glutamine + tRNA(Gln) <=> AMP + Diphosphate + Glutaminyl-tRNA (R03652, EC 6.1.1.18). Catalysed by glutaminyl-tRNA synthetase: CRM71_11200.
  Glycine => Glycyl-tRNA(Gly). ATP + Glycine + tRNA(Gly) <=> AMP + Diphosphate + Glycyl-tRNA(Gly) (R03654, EC 6.1.1.14). Catalysed by glycyl-tRNA synthetase: CRM71_06620.
  L-Histidine => L-Histidyl-tRNA(His). ATP + L-Histidine + tRNA(His) <=> AMP + Diphosphate + L-Histidyl-tRNA(His) (R03655, EC 6.1.1.21). Catalysed by histidyl-tRNA synthetase: CRM71_03980.
  L-Isoleucine => L-Isoleucyl-tRNA(Ile). ATP + L-Isoleucine + tRNA(Ile) <=> AMP + Diphosphate + L-Isoleucyl-tRNA(Ile) (R03656, EC 6.1.1.5). Catalysed by isoleucyl-tRNA synthetase: CRM71_14850.
  L-Leucine => L-Leucyl-tRNA. ATP + L-Leucine + tRNA(Leu) <=> AMP + Diphosphate + L-Leucyl-tRNA (R03657, EC 6.1.1.4). Catalysed by leucyl-tRNA synthetase: CRM71_08590.
  L-Lysine => L-Lysyl-tRNA. ATP + L-Lysine + tRNA(Lys) <=> AMP + Diphosphate + L-Lysyl-tRNA (R03658, EC 6.1.1.6). Catalysed by lysyl-tRNA synthetase, class II: lysS (CRM71_05880).
  L-Methionine => L-Methionyl-tRNA. ATP + L-Methionine + tRNA(Met) <=> AMP + Diphosphate + L-Methionyl-tRNA (R03659, EC 6.1.1.10). Catalysed by methionyl-tRNA synthetase: CRM71_07630.
  L-Methionyl-tRNA + 10-Formyltetrahydrofolate <=> Tetrahydrofolate + N-Formylmethionyl-tRNA (R03940, EC 2.1.2.9). Catalysed by methionyl-tRNA formyltransferase: CRM71_04905.
  L-Phenylalanine => L-Phenylalanyl-tRNA(Phe). ATP + L-Phenylalanine + tRNA(Phe) <=> AMP + Diphosphate + L-Phenylalanyl-tRNA(Phe) (R03660, EC 6.1.1.20). Catalysed by phenylalanyl-tRNA synthetase alpha chain: CRM71_15250; phenylalanyl-tRNA synthetase beta chain: CRM71_09680.
  L-Proline => L-Prolyl-tRNA(Pro). ATP + L-Proline + tRNA(Pro) <=> AMP + Diphosphate + L-Prolyl-tRNA(Pro) (R03661, EC 6.1.1.15). Catalysed by prolyl-tRNA synthetase: CRM71_13005.
  L-Serine => L-Seryl-tRNA(Ser). ATP + L-Serine + tRNA(Ser) <=> AMP + Diphosphate + L-Seryl-tRNA(Ser) (R03662, EC 6.1.1.11). Catalysed by seryl-tRNA synthetase: CRM71_09520.
  L-Threonine => L-Threonyl-tRNA(Thr). ATP + L-Threonine + tRNA(Thr) <=> AMP + Diphosphate + L-Threonyl-tRNA(Thr) (R03663, EC 6.1.1.3). Catalysed by threonyl-tRNA synthetase: CRM71_12110.
  L-Tryptophan => L-Tryptophanyl-tRNA(Trp). ATP + L-Tryptophan + tRNA(Trp) <=> AMP + Diphosphate + L-Tryptophanyl-tRNA(Trp) (R03664, EC 6.1.1.2). Catalysed by tryptophanyl-tRNA synthetase: trpS (CRM71_01375).
  L-Valine => L-Valyl-tRNA(Val). ATP + L-Valine + tRNA(Val) <=> AMP + Diphosphate + L-Valyl-tRNA(Val) (R03665, EC 6.1.1.9). Catalysed by valyl-tRNA synthetase: CRM71_11175.
  L-Aspartate => L-Aspartyl-tRNA(Asp). tRNA(Asp) + L-Aspartate + ATP <=> L-Aspartyl-tRNA(Asp) + Diphosphate + AMP (R05577, EC 6.1.1.12). Catalysed by aspartyl-tRNA synthetase: CRM71_11240.
  L-Glutamate => L-Glutamyl-tRNA(Glu). tRNA(Glu) + L-Glutamate + ATP <=> L-Glutamyl-tRNA(Glu) + Diphosphate + AMP (R05578, EC 6.1.1.17). Catalysed by glutamyl-tRNA synthetase: CRM71_01360.
  L-Serine => L-Seryl-tRNA(Sec). ATP + L-Serine + tRNA(Sec) <=> AMP + Diphosphate + L-Seryl-tRNA(Sec) (R08218, EC 6.1.1.11). Catalysed by seryl-tRNA synthetase: CRM71_09520.

[Other genes on the map]
  CRM71_01275: tRNA-Ala [K14218]
  CRM71_15055: tRNA-Ala [K14218]
  CRM71_03650: tRNA-Arg [K14219]
  CRM71_05555: tRNA-Arg [K14219]
  CRM71_07560: tRNA-Arg [K14219]
  CRM71_13315: tRNA-Arg [K14219]
  CRM71_00745: tRNA-Asn [K14220]
  CRM71_13700: tRNA-Asp [K14221]
  CRM71_13705: tRNA-Asp [K14221]
  CRM71_05940: tRNA-Gln [K14223]
  CRM71_07725: tRNA-Gln [K14223]
  CRM71_10630: tRNA-Glu [K14224]
  CRM71_10635: tRNA-Glu [K14224]
  CRM71_01445: tRNA-Gly [K14225]
  CRM71_04255: tRNA-Gly [K14225]
  CRM71_04435: tRNA-Gly [K14225]
  CRM71_04450: tRNA-Gly [K14225]
  CRM71_05200: tRNA-His [K14226]
  CRM71_01270: tRNA-Ile [K14227]
  CRM71_15060: tRNA-Ile [K14227]
  CRM71_04440: tRNA-Leu [K14228]
  CRM71_04445: tRNA-Leu [K14228]
  CRM71_06595: tRNA-Leu [K14228]
  CRM71_07410: tRNA-Leu [K14228]
  CRM71_07445: tRNA-Leu [K14228]
  CRM71_03405: tRNA-Lys [K14229]
  CRM71_03750: tRNA-Lys [K14229]
  CRM71_03755: tRNA-Lys [K14229]
  CRM71_02150: tRNA-Met [K14230]
  CRM71_12490: tRNA-Met [K14230]
  CRM71_12555: tRNA-Met [K14230]
  CRM71_04160: tRNA-Phe [K14231]
  CRM71_02435: tRNA-Pro [K14232]
  CRM71_04455: tRNA-Pro [K14232]
  CRM71_07280: tRNA-Pro [K14232]
  CRM71_10640: tRNA-Ser [K14233]
  CRM71_11400: tRNA-Ser [K14233]
  CRM71_11735: tRNA-Ser [K14233]
  CRM71_01435: tRNA-Thr [K14234]
  CRM71_01450: tRNA-Thr [K14234]
  CRM71_03410: tRNA-Thr [K14234]
  CRM71_04250: tRNA-Thr [K14234]
  CRM71_01460: tRNA-Trp [K14235]
  CRM71_01440: tRNA-Tyr [K14236]
  CRM71_04520: tRNA-Tyr [K14236]
  CRM71_04515: tRNA-Val [K14237]
  CRM71_06825: tRNA-Val [K14237]
  CRM71_06830: tRNA-Val [K14237]

Name of this pathway: Aminoacyl-tRNA biosynthesis - Prevotella jejuni
KEGG pathway pje00970
Class: Genetic Information Processing > Translation
